Protein biosynthesis > ribosome biogenesis > rRNA biosynthesis > post-transcriptional rRNA modification > methylation > C/D small nucleolar ribonucleoprotein (snoRNP) rRNA methylation complex > snoRNP scaffold component Nop58
Avicennia marina, MapMan bin assignment (PLAZA 5.0)

Identifier: 17.1.1.2.1.5.3
Parent bin: Protein biosynthesis > ribosome biogenesis > rRNA biosynthesis > post-transcriptional rRNA modification > methylation > C/D small nucleolar ribonucleoprotein (snoRNP) rRNA methylation complex

Genes assigned to this bin (1):
- MSTRG.2674
